SNARE interactions in vesicular transport - Acromyrmex echinatior (Panamanian leafcutter ant)
KEGG pathway aec04130
Organism: Acromyrmex echinatior (Panamanian leafcutter ant) (Eukaryotes > Animals > Insects > Hymenoptera)
Derived from the reference map by orthology, which does not show that the pathway is active here.
Class: Genetic Information Processing > Folding, sorting and degradation

Interactions and regulation (reference wiring, genes placed by orthology)
  Syb/nSyb activates Syx1A.
  105149859 [VAMP4] activates Syx1A.
  105149859 [VAMP4] activates the complex of Syx16 + Vti1a/Vti1b.
  Ykt6 activates the complex of Vti1a/Vti1b + Syx8 + Syx7.
  Bet1 activates the complex of Sec22 + Membrin + Syx5.
  Sec22 activates the complex of Sec20 + Use1 + Syx18.

Genes
  Syx1A (105147441): syntaxin-1A isoform X1 [K04560]
  Syx7 (105149170): syntaxin-7 [K08488]
  Syx16 (105146323): syntaxin-16 [K08489]
  Syx5 (105150614): syntaxin-5 [K08490]
  Syx17 (105151160): syntaxin-17 [K08491]
  Syx18 (105146085): syntaxin-18 isoform X1 [K08492]
  Vti1a (105144666): vesicle transport through interaction with t-SNAREs homolog 1A isoform X1 [K08493]
  Vti1b (105151948): vesicle transport through interaction with t-SNAREs homolog 1B-like [K08493]
  Gos28 (105146781): Golgi SNAP receptor complex member 1 [K08495]
  Membrin (105151488): Golgi SNAP receptor complex member 2 [K08496]
  Sec20 (105147482): vesicle transport protein SEC20 [K08497]
  Syx8 (105153195): syntaxin-8 [K08501]
  Bet1 (105145231): BET1 homolog [K08504]
  Use1 (105144747): vesicle transport protein USE1 [K08507]
  Snap29 (105144648): synaptosomal-associated protein 29 [K08509]
  Syb (105152895): synaptobrevin-1 [K13504]
  nSyb (105152896): vesicle-associated membrane protein 2 isoform X1 [K13504]
  105149859: synaptobrevin homolog 2-like isoform X1 [K08513]
  Vamp7 (105154075): vesicle-associated membrane protein 7 [K08515]
  Ykt6 (105144015): synaptobrevin homolog YKT6 [K08516]
  Sec22 (105152004): vesicle-trafficking protein SEC22b [K08517]
